Organism: Spirodela polyrhiza
Source: SpirodelaCyc enzyme list, placed on PMN pathways by enzyme name (computationally predicted pathway/genome database)

Reaction steps:
1. a 1-phosphatidyl-1D-myo-inositol 4,5-bisphosphate + H2O => a 1,2-diacyl-sn-glycerol + D-myo-inositol (1,4,5)-trisphosphate + H+ (EC 3.1.4.11)
   enzyme: 1-phosphatidylinositol-4,5-bisphosphate phosphodiesterase, encoded by SPIPO23G0035400, SPIPO6G0066100
2. a phosphatidylcholine + H2O => phosphocholine + a 1,2-diacyl-sn-glycerol + H+ (EC 3.1.4.3)
   enzyme: phosphatidylcholine phosphohydrolase, encoded by SPIPO23G0002400, SPIPO5G0063300, SPIPO3G0061500, SPIPO9G0060900
3. a phosphatidylcholine + H2O => a 1-lysophosphatidylcholine + a fatty acid + H+ (EC 3.1.1.32)
   enzyme: phospholipase A1, encoded by SPIPO16G0009500, SPIPO5G0049300, SPIPO4G0067900, SPIPO13G0020700, SPIPO13G0052700, SPIPO32G0012100, SPIPO32G0012500, SPIPO8G0027000, SPIPO31G0009100, SPIPO3G0059100, SPIPO3G0058900, SPIPO3G0040800, SPIPO3G0044300, SPIPO4G0115800, SPIPO11G0021400, SPIPO7G0016300, SPIPO26G0019000
4. a phosphatidylcholine + H2O => a 2-lysophosphatidylcholine + a fatty acid + H+ (EC 3.1.1.4)
   enzyme: phosphatidylcholine sn-2 acylhydrolase, encoded by SPIPO16G0025400, SPIPO0G0064600, SPIPO16G0009500, SPIPO4G0011000, SPIPO0G0169500, SPIPO0G0066200, SPIPO24G0001500, SPIPO4G0010600, SPIPO22G0002900, SPIPO22G0003200, SPIPO2G0112600, SPIPO13G0047800, SPIPO3G0005500, SPIPO1G0000800, SPIPO4G0115800, SPIPO9G0025600, SPIPO15G0018500, SPIPO15G0027600, SPIPO0G0064400, SPIPO4G0010900
5. a phosphatidylcholine + H2O => a phosphatidate + choline + H+ (EC 3.1.4.4)
   enzyme: phosphatidylcholine cholineesterase, encoded by SPIPO0G0089800, SPIPO4G0071600, SPIPO5G0011100, SPIPO13G0035300, SPIPO3G0029600, SPIPO1G0071800, SPIPO1G0095200, SPIPO17G0027200

Genes (49): SPIPO23G0035400, SPIPO6G0066100, SPIPO23G0002400, SPIPO5G0063300, SPIPO3G0061500, SPIPO9G0060900, SPIPO16G0009500, SPIPO5G0049300, SPIPO4G0067900, SPIPO13G0020700, SPIPO13G0052700, SPIPO32G0012100, SPIPO32G0012500, SPIPO8G0027000, SPIPO31G0009100, SPIPO3G0059100, SPIPO3G0058900, SPIPO3G0040800, SPIPO3G0044300, SPIPO4G0115800, SPIPO11G0021400, SPIPO7G0016300, SPIPO26G0019000, SPIPO16G0025400, SPIPO0G0064600, SPIPO4G0011000, SPIPO0G0169500, SPIPO0G0066200, SPIPO24G0001500, SPIPO4G0010600, SPIPO22G0002900, SPIPO22G0003200, SPIPO2G0112600, SPIPO13G0047800, SPIPO3G0005500, SPIPO1G0000800, SPIPO9G0025600, SPIPO15G0018500, SPIPO15G0027600, SPIPO0G0064400, SPIPO4G0010900, SPIPO0G0089800, SPIPO4G0071600, SPIPO5G0011100, SPIPO13G0035300, SPIPO3G0029600, SPIPO1G0071800, SPIPO1G0095200, SPIPO17G0027200

The pathway described above is: phospholipases

Identifier: LIPASYN-PWY
Synonyms: phospholipase pathway
Pathway class: Fatty Acid and Lipid Degradation; Metabolic Clusters
Evidence in the reference record: computational

Summary (from the reference record of this pathway):
Phospholipases hydrolyze phospholipids, and are ubiquitous in all organisms. In plants, at least four types of phospholipases have been reported including phospholipase A1 (PLA1), phospholipase A2 (PLA2), phospholipase C (PLC), and phospholipase D (PLD). PLAs are directly implicated in the removal of unusual fatty acids from phospholipids for their integration into triacylglycerol. PLAs are also involved in plant signal transduction, such as responding to auxin stimulation of growth, pathogen and elicitor (reviewed in[PMID 15130548]). PLCs hydrolyze phosphotidylinositol 4,5-bisphosphate (PIP2) to inositol 1,4,5-triphosphate and diacylglycerol, and are thus important in secondary messenger pathways[PMID 11377433]. Broad physiological activities have been postulated for PLDs, including plant responses to abscisic acid, ethylene, wounding, pathogen elicitation, seed germination, water loss, and nodulation[PMID 11706190]. PLA1 and PLA2 specifically hydrolyze the sn-1 and sn-2 acyl ester bond of phospholipids, respectively. In addition to PLA, phospholipase B (PLB) sequentially removes both sn-1 and sn-2 acyl groups of phospholipids.
